Organism: Oryza longistaminata

Inferred computationally, by protein orthology, from the curated rice pathway; names of forms and residue numbers follow that pathway's proteins.

Steps in order:

Reaction 1: acetolactate synthase
2 PYR -> 2-acetolactate + CO2
Location: cytosol
Catalyst: acetolactate synthase, acetolactate synthase activity (EC 2.2.1.6)
Where:
  PYR = pyruvate
  2-acetolactate = (2S)-2-hydroxy-2-methyl-3-oxobutanoic acid
  acetolactate synthase = any of KN538893.1_FG011, KN540725.1_FG004, KN538917.1_FG010, KN538721.1_FG003, KN539819.1_FG005, KN543917.1_FG001, KN538844.1_FG003
Leads to: step 2

Reaction 2: ketol-acid reductoisomerase
2-acetolactate + NADPH + H+ -> 2,3-dihydroxy-isovalerate + NADP+
Location: cytosol
Catalyst: KN538735.1_FG051, ketol-acid reductoisomerase activity (EC 1.1.1.86)
Where:
  2,3-dihydroxy-isovalerate = (R)-2,3-dihydroxy-3-methylbutanoic acid
Leads to: step 3

Reaction 3: dihydroxy-acid dehydratase
2,3-dihydroxy-isovalerate -> H2O + KIV
Location: cytosol
Catalyst: KN540345.1_FG011, dihydroxy-acid dehydratase activity (EC 4.2.1.9)
Where:
  KIV = 3-methyl-2-oxobutanoate
Leads to: step 4
Leads on, in another pathway, to: Branched-chain amino acid aminotransferase

Reaction 4: branched-chain amino acid aminotransferase - reverse
L-Glu + KIV -> L-Val + 2OG
Location: cytosol
Where:
  L-Glu = L-glutamate(1-)
  L-Val = L-valine zwitterion
  2OG = 2-oxoglutarate(2-)

Members (9): KN538721.1_FG003, KN538735.1_FG051, KN538844.1_FG003, KN538893.1_FG011, KN538917.1_FG010, KN539819.1_FG005, KN540345.1_FG011, KN540725.1_FG004, KN543917.1_FG001

Name of the pathway: Valine biosynthesis
Plant Reactome R-OLO-1119600; GO: L-valine biosynthetic process (GO:0009099)

Parent pathway: Amino acid biosynthesis